# Terpenoid backbone biosynthesis - Noviluteimonas caseinilytica
KEGG pathway lcas00900
Organism: Noviluteimonas caseinilytica (Prokaryotes > Bacteria > other Gammaproteobacteria > Noviluteimonas)
The steps and any description are KEGG's general ones. This genome's genes are matched to them by orthology.
Class: Metabolism > Metabolism of terpenoids and polyketides

[C5 isoprenoid biosynthesis, non-mevalonate pathway (module M00096, partly present)]
Step 1: D-Glyceraldehyde 3-phosphate + Pyruvate <=> 1-Deoxy-D-xylulose 5-phosphate. Pyruvate + D-Glyceraldehyde 3-phosphate <=> 1-Deoxy-D-xylulose 5-phosphate + CO2 (R05636, EC 2.2.1.7). Catalysed by 1-deoxy-D-xylulose-5-phosphate synthase: dxs (LYSCAS_19240).
Step 2: 1-Deoxy-D-xylulose 5-phosphate => 2-C-Methyl-D-erythritol 4-phosphate. 2-C-Methyl-D-erythritol 4-phosphate + NADP+ <=> 1-Deoxy-D-xylulose 5-phosphate + NADPH + H+ (R05688, EC 1.1.1.267). Catalysed by 1-deoxy-D-xylulose-5-phosphate reductoisomerase: dxr (LYSCAS_21300).
Step 3: 2-C-Methyl-D-erythritol 4-phosphate => 4-(Cytidine 5'-diphospho)-2-C-methyl-D-erythritol. 2-C-Methyl-D-erythritol 4-phosphate + CTP <=> 4-(Cytidine 5'-diphospho)-2-C-methyl-D-erythritol + Diphosphate (R05633, EC 2.7.7.60). Catalysed by 2-C-methyl-D-erythritol 4-phosphate cytidylyltransferase: ispD (LYSCAS_03730).
Step 4: 4-(Cytidine 5'-diphospho)-2-C-methyl-D-erythritol => 2-Phospho-4-(cytidine 5'-diphospho)-2-C-methyl-D-erythritol. 4-(Cytidine 5'-diphospho)-2-C-methyl-D-erythritol + ATP <=> 2-Phospho-4-(cytidine 5'-diphospho)-2-C-methyl-D-erythritol + ADP (R05634, EC 2.7.1.148). Catalysed by 4-diphosphocytidyl-2-C-methyl-D-erythritol kinase: ispE (LYSCAS_05220).
Step 5: 2-Phospho-4-(cytidine 5'-diphospho)-2-C-methyl-D-erythritol => 2-C-Methyl-D-erythritol 2,4-cyclodiphosphate. 2-Phospho-4-(cytidine 5'-diphospho)-2-C-methyl-D-erythritol <=> 2-C-Methyl-D-erythritol 2,4-cyclodiphosphate + CMP (R05637, EC 4.6.1.12). Catalysed by 2-C-methyl-D-erythritol 2,4-cyclodiphosphate synthase: ispF (LYSCAS_03720).
Step 6: 2-C-Methyl-D-erythritol 2,4-cyclodiphosphate => 1-Hydroxy-2-methyl-2-butenyl 4-diphosphate. 2-C-Methyl-D-erythritol 2,4-cyclodiphosphate + 2 Reduced ferredoxin <=> 1-Hydroxy-2-methyl-2-butenyl 4-diphosphate + H2O + 2 Oxidized ferredoxin (R08689, EC 1.17.7.1). Catalysed by (E)-4-hydroxy-3-methylbut-2-enyl-diphosphate synthase: ispG (LYSCAS_01960). Alternatively: 1-Hydroxy-2-methyl-2-butenyl 4-diphosphate + H2O + Oxidized flavodoxin <=> 2-C-Methyl-D-erythritol 2,4-cyclodiphosphate + Reduced flavodoxin (R10859, EC 1.17.7.3). Catalysed by (E)-4-hydroxy-3-methylbut-2-enyl-diphosphate synthase: ispG.
Step 7: 1-Hydroxy-2-methyl-2-butenyl 4-diphosphate => Isopentenyl diphosphate. 1-Hydroxy-2-methyl-2-butenyl 4-diphosphate + 2 Reduced ferredoxin + 2 H+ <=> Isopentenyl diphosphate + 2 Oxidized ferredoxin + H2O (R05884, EC 1.17.7.4). Catalysed by 4-hydroxy-3-methylbut-2-en-1-yl diphosphate reductase: ispH (LYSCAS_23320).
Step 8: Isopentenyl diphosphate <=> Dimethylallyl diphosphate. Reaction R01123. No gene is listed for this step.

[C10-C20 isoprenoid biosynthesis, bacteria (module M00364, partly present)]
Step 1: Dimethylallyl diphosphate + Isopentenyl diphosphate => Geranyl diphosphate. Dimethylallyl diphosphate + Isopentenyl diphosphate <=> Diphosphate + Geranyl diphosphate (R01658, EC 2.5.1.1). Catalysed by farnesyl diphosphate synthase: ispA (LYSCAS_21130).
Step 2: Geranyl diphosphate + Isopentenyl diphosphate => trans,trans-Farnesyl diphosphate. Geranyl diphosphate + Isopentenyl diphosphate <=> Diphosphate + trans,trans-Farnesyl diphosphate (R02003, EC 2.5.1.10). Catalysed by farnesyl diphosphate synthase: ispA.
Step 3: trans,trans-Farnesyl diphosphate + Isopentenyl diphosphate => Geranylgeranyl diphosphate. Reaction R02061. No gene is listed for this step.

[Further reactions]
- Acetyl-CoA <=> Acetoacetyl-CoA. 2 Acetyl-CoA <=> CoA + Acetoacetyl-CoA (R00238, EC 2.3.1.9). Catalysed by acetyl-CoA C-acetyltransferase: atoB (LYSCAS_00790), yfcY (LYSCAS_13090).
- 1-Hydroxy-2-methyl-2-butenyl 4-diphosphate => Dimethylallyl diphosphate. Dimethylallyl diphosphate + 2 Oxidized ferredoxin + H2O <=> 1-Hydroxy-2-methyl-2-butenyl 4-diphosphate + 2 Reduced ferredoxin + 2 H+ (R08210, EC 1.17.7.4). Catalysed by 4-hydroxy-3-methylbut-2-en-1-yl diphosphate reductase: ispH.
- trans,trans-Farnesyl diphosphate => di-trans,poly-cis-Undecaprenyl diphosphate. trans,trans-Farnesyl diphosphate + 8 Isopentenyl diphosphate <=> di-trans,poly-cis-Undecaprenyl diphosphate + 8 Diphosphate (R06447, EC 2.5.1.31). Catalysed by undecaprenyl diphosphate synthase: uppS (LYSCAS_21320).
- trans,trans-Farnesyl diphosphate => all-trans-Octaprenyl diphosphate. trans,trans-Farnesyl diphosphate + 5 Isopentenyl diphosphate <=> all-trans-Octaprenyl diphosphate + 5 Diphosphate (R09248, EC 2.5.1.90). Catalysed by octaprenyl-diphosphate synthase: ispB (LYSCAS_19070).
